Organism: Spirochaeta lutea. Proteins placed by automatic annotation (unreviewed entries).

Sub-pathway: adenosylcobalamin from cob(II)yrinate a,c-diamide
Step 2 of 7: corrinoid adenosyltransferase (EC 2.5.1.17). Genes: DC28_01085 (A0A098R1L9)
  2 cob(II)yrinate a,c diamide + reduced [electron-transfer flavoprotein] + 2 ATP = 2 adenosylcob(III)yrinate a,c-diamide + 2 triphosphate + oxidized [electron-transfer flavoprotein] + 3 H(+) [RHEA:11528]
  2 cob(II)alamin + reduced [electron-transfer flavoprotein] + 2 ATP = 2 adenosylcob(III)alamin + 2 triphosphate + oxidized [electron-transfer flavoprotein] + 3 H(+) [RHEA:28671]

Pathway: adenosylcobalamin biosynthesis (cofactor biosynthesis) in Spirochaeta lutea.
